A KEGG organism pathway
Organism: Flavobacterium sediminis (Prokaryotes > Bacteria > Bacteroidota > Flavobacterium)
The steps and any description are KEGG's general ones. This genome's genes are matched to them by orthology.
Only part of this genome's gene assignments is listed here.

Genes
* DI487_04690: diacylglycerol kinase [K00287; EC 1.5.1.3]
* DI487_04580: methionine synthase [K00548; EC 2.1.1.13]
* DI487_04585: 5-methyltetrahydrofolate--homocysteine methyltransferase [K00548; EC 2.1.1.13]
* DI487_04685: thymidylate synthase [K00560; EC 2.1.1.45]
* glyA (DI487_12555): serine hydroxymethyltransferase [K00600; EC 2.1.2.1]
* DI487_06340: 5-formyltetrahydrofolate cyclo-ligase [K01934; EC 6.3.3.2]

Name of this pathway: Folate transport and metabolism - Flavobacterium sediminis
KEGG pathway fse04981
Class: Organismal Systems > Digestive system
